Protein homeostasis > ubiquitin-proteasome system > 26S proteasome > 20S core particle > beta-type components > component beta type-3
Brassica napus, MapMan bin assignment (PLAZA 5.0)

Identifier: 19.2.5.1.2.3
Parent bin: Protein homeostasis > ubiquitin-proteasome system > 26S proteasome > 20S core particle > beta-type components

Genes assigned to this bin (9):
- C02p34590
- C08p21090
- C05p20690
- A06p17800
- A08p28840
- A07p14950
- A02p21280
- C08p21020
- C07p22000
